Pathway: Tryptophan metabolism - Streptomyces tubercidicus
KEGG pathway stud00380
Organism: Streptomyces tubercidicus (Prokaryotes > Bacteria > Actinomycetota > Streptomyces)
Genes are placed on KEGG's reference pathway by orthology. The organism may not use every step.
Class: Metabolism > Amino acid metabolism

Tryptophan metabolism, tryptophan => kynurenine => 2-aminomuconate (module M00038, partly present)
(1) L-Tryptophan => L-Formylkynurenine. L-Tryptophan + Oxygen <=> L-Formylkynurenine (R00678, EC 1.13.11.11). Catalysed by tryptophan 2,3-dioxygenase: STRTU_003757.
(2) L-Formylkynurenine => L-Kynurenine. Reaction R01959. No gene is listed for this step.
(3) L-Kynurenine => 3-Hydroxy-L-kynurenine. Reaction R01960. No gene is listed for this step.
(4) 3-Hydroxy-L-kynurenine => 3-Hydroxyanthranilate. 3-Hydroxy-L-kynurenine + H2O <=> 3-Hydroxyanthranilate + L-Alanine (R02668, EC 3.7.1.3). Catalysed by kynureninase: kynU (STRTU_003758).
(5) 3-Hydroxyanthranilate => 2-Amino-3-carboxymuconate semialdehyde. 3-Hydroxyanthranilate + Oxygen <=> 2-Amino-3-carboxymuconate semialdehyde (R02665, EC 1.13.11.6). Catalysed by 3-hydroxyanthranilate 3,4-dioxygenase: STRTU_001641, nbaC (STRTU_001672).
(6) 2-Amino-3-carboxymuconate semialdehyde => 2-Aminomuconate semialdehyde. 2-Amino-3-carboxymuconate semialdehyde <=> 2-Aminomuconate semialdehyde + CO2 (R04323, EC 4.1.1.45). Catalysed by aminocarboxymuconate-semialdehyde decarboxylase: STRTU_001640.
(7) 2-Aminomuconate semialdehyde => 2-Aminomuconate. 2-Aminomuconate semialdehyde + NAD+ + H2O <=> 2-Aminomuconate + H+ + NADH (R03889, EC 1.2.1.32). Catalysed by aminomuconate-semialdehyde/2-hydroxymuconate-6-semialdehyde dehydrogenase: STRTU_001644.

Further reactions
  3-Hydroxyanthranilate => Cinnavalininate. 2 3-Hydroxyanthranilate + 4 Oxygen <=> Cinnavalininate + 2 Superoxide + 2 Hydrogen peroxide + 2 H+ (R02670, EC 1.11.1.21, 1.11.1.6). Catalysed by catalase: STRTU_001371, STRTU_002307, STRTU_002444; catalase-peroxidase: katG (STRTU_000134).
  Indole-3-acetaldehyde => Indole-3-acetate. Indole-3-acetaldehyde + NAD+ + H2O <=> Indole-3-acetate + NADH + H+ (R02678, EC 1.2.1.3). Catalysed by aldehyde dehydrogenase (NAD+): STRTU_002559, STRTU_003068, STRTU_005024, STRTU_005692.
  (Indol-3-yl)acetamide => Indole-3-acetate. (Indol-3-yl)acetamide + H2O <=> Indole-3-acetate + Ammonia (R03096, EC 3.5.1.4). Catalysed by amidase: STRTU_001067, STRTU_001199, STRTU_001759, STRTU_005699.
  L-Formylkynurenine => Formylanthranilate. L-Formylkynurenine + H2O <=> Formylanthranilate + L-Alanine (R03936, EC 3.7.1.3). Catalysed by kynureninase: kynU.
  L-Kynurenine => Anthranilate. L-Kynurenine + H2O <=> Anthranilate + L-Alanine (R00987, EC 3.7.1.3). Catalysed by kynureninase: kynU.
  3-Hydroxykynurenamine => 4,8-Dihydroxyquinoline. 3-Hydroxykynurenamine + Oxygen <=> 4,8-Dihydroxyquinoline + Ammonia + Hydrogen peroxide (R04907, EC 1.4.3.4). Catalysed by monoamine oxidase: STRTU_000572, STRTU_006036.
  2-Oxoadipate => Glutaryl-CoA. 2-Oxoadipate + CoA + NAD+ <=> Glutaryl-CoA + CO2 + NADH + H+ (R01933, EC 1.2.1.-). Catalysed by dihydrolipoyl dehydrogenase: lpdA (STRTU_001516), lpdA (STRTU_005223).
  Glutaryl-CoA => Crotonoyl-CoA. Glutaryl-CoA + Electron-transferring flavoprotein <=> Crotonoyl-CoA + Reduced electron-transferring flavoprotein + CO2 (R02488, EC 1.3.8.6). Catalysed by glutaryl-CoA dehydrogenase: STRTU_005655.
  Crotonoyl-CoA => (S)-3-Hydroxybutanoyl-CoA. (S)-3-Hydroxybutanoyl-CoA <=> Crotonoyl-CoA + H2O (R03026, EC 4.2.1.17). Catalysed by enoyl-CoA hydratase: STRTU_002100; 3-hydroxyacyl-CoA dehydrogenase / enoyl-CoA hydratase / 3-hydroxybutyryl-CoA epimerase: STRTU_001059.
  (S)-3-Hydroxybutanoyl-CoA => Acetoacetyl-CoA. (S)-3-Hydroxybutanoyl-CoA + NAD+ <=> Acetoacetyl-CoA + NADH + H+ (R01975, EC 1.1.1.35). Catalysed by 3-hydroxyacyl-CoA dehydrogenase / enoyl-CoA hydratase / 3-hydroxybutyryl-CoA epimerase: STRTU_001059.
  Acetoacetyl-CoA => Acetyl-CoA. 2 Acetyl-CoA <=> CoA + Acetoacetyl-CoA (R00238, EC 2.3.1.9). Catalysed by acetyl-CoA C-acetyltransferase: STRTU_001060, STRTU_002151, STRTU_004305, STRTU_006259.
  2-Aminomuconate => gamma-Oxalocrotonate. 2-Aminomuconate + H2O <=> gamma-Oxalocrotonate + Ammonia (R03887, EC 3.5.99.5). Catalysed by 2-aminomuconate deaminase: STRTU_001642, STRTU_001673.
  5-Hydroxykynurenamine => 4,6-Dihydroxyquinoline. 5-Hydroxykynurenamine + H2O + Oxygen <=> 4,6-Dihydroxyquinoline + Ammonia + Hydrogen peroxide + H2O (R04908, EC 1.4.3.4). Catalysed by monoamine oxidase: STRTU_000572, STRTU_006036.
  Serotonin => 5-Hydroxyindoleacetaldehyde. Serotonin + H2O + Oxygen <=> 5-Hydroxyindoleacetaldehyde + Ammonia + Hydrogen peroxide (R02908, EC 1.4.3.4). Catalysed by monoamine oxidase: STRTU_000572, STRTU_006036.
  5-Hydroxyindoleacetaldehyde => 5-Hydroxyindoleacetate. 5-Hydroxyindoleacetaldehyde + NAD+ + H2O <=> 5-Hydroxyindoleacetate + H+ + NADH (R04903, EC 1.2.1.3). Catalysed by aldehyde dehydrogenase (NAD+): STRTU_002559, STRTU_003068, STRTU_005024, STRTU_005692.
  Melatonin => 6-Hydroxymelatonin. Melatonin + [Reduced NADPH---hemoprotein reductase] + Oxygen <=> 6-Hydroxymelatonin + [Oxidized NADPH---hemoprotein reductase] + H2O (R03629, EC 1.14.14.1). Catalysed by cytochrome P450 / NADPH-cytochrome P450 reductase: STRTU_000922.
  Tryptamine => Indole-3-acetaldehyde. Tryptamine + H2O + Oxygen <=> Indole-3-acetaldehyde + Ammonia + Hydrogen peroxide (R02173, EC 1.4.3.4). Catalysed by monoamine oxidase: STRTU_000572, STRTU_006036.

Compounds on the reference map, across all species
Acetyl-CoA; L-Tryptophan; Anthranilate; 2-Oxoadipate; L-Kynurenine; Indolepyruvate; Acetoacetyl-CoA; Tryptamine; Indole; Glutaryl-CoA; 3-Hydroxyanthranilate; Indole-3-acetaldehyde; 5-Hydroxy-L-tryptophan; Serotonin; Crotonoyl-CoA; Indole-3-acetate; Indole-3-ethanol; N-Acetylserotonin; 7,8-Dihydroxykynurenate; (S)-3-Hydroxybutanoyl-CoA; 7,8-Dihydro-7,8-dihydroxykynurenate; 4-(2-Aminophenyl)-2,4-dioxobutanoate; Melatonin; 4-Hydroxy-2-quinolinecarboxylic acid; 2-Aminophenol; 2-Aminophenoxazin-3-one; N-Acetylisatin; 2-Aminomuconate; N-Acetylindoxyl; Xanthurenic acid; (Indol-3-yl)acetamide; L-Formylkynurenine; 2,3-Dihydroxyindole; Indole-3-acetaldehyde oxime; 3-Indoleacetonitrile; 3-Hydroxy-L-kynurenine; (Indol-3-yl)glycolaldehyde; gamma-Oxalocrotonate; 2-Formylaminobenzaldehyde; Quinolinate; 2-Aminomuconate semialdehyde; 2-Amino-3-carboxymuconate semialdehyde; 5-Hydroxyindoleacetaldehyde; 5-Hydroxyindoleacetate; 3-Hydroxykynurenamine; 4,8-Dihydroxyquinoline; 5-Hydroxykynurenamine; 4,6-Dihydroxyquinoline; Cinnavalininate; 5-(3'-Carboxy-3'-oxopropenyl)-4,6-dihydroxypicolinate; Formyl-N-acetyl-5-methoxykynurenamine; 6-Hydroxymelatonin; 3-Methylindolepyruvate; 4-(2-Amino-3-hydroxyphenyl)-2,4-dioxobutanoate; 5-Hydroxyindolepyruvate; Formyl-5-hydroxykynurenamine; 5-Hydroxy-N-formylkynurenine; 5-Hydroxykynurenine; 4-(2-Amino-5-hydroxyphenyl)-2,4-dioxobutanoate; Formylanthranilate; 5-(2'-Formylethyl)-4,6-dihydroxypicolinate; 5-(2'-Carboxyethyl)-4,6-dihydroxypicolinate; 5-(3'-Carboxy-3'-oxopropyl)-4,6-dihydroxypicolinate; Indoxyl; 5-Methoxytryptamine; 5-Methoxyindoleacetate; 6-Hydroxykynurenate; 8-Methoxykynurenate; 3-Methoxyanthranilate; 5-Hydroxyindoleacetylglycine; 3-Methyldioxyindole; 2-Formaminobenzoylacetate; Glucobrassicin; N-Methylserotonin; N-Methyltryptamine; Skatole; Picolinic acid; Indolylmethylthiohydroximate; Indolylmethyl-desulfoglucosinolate; S-(Indolylmethylthiohydroximoyl)-L-cysteine; N-Hydroxyl-tryptamine; (R)-(Indol-3-yl)lactate; 2-Oxoindole-3-acetate

Related pathways
  Glycolysis / Gluconeogenesis; Benzoate degradation; Phenylalanine, tyrosine and tryptophan biosynthesis; Aminobenzoate degradation; Nicotinate and nicotinamide metabolism
